# Phenylalanine, tyrosine and tryptophan biosynthesis - Neopusillimonas aestuarii
KEGG pathway pud00400
Organism: Neopusillimonas aestuarii (Prokaryotes > Bacteria > Betaproteobacteria > Neopusillimonas)
Derived from the reference map by orthology, which does not show that the pathway is active here.
Only part of this genome's gene assignments is listed here.
Class: Metabolism > Amino acid metabolism

[Shikimate pathway, phosphoenolpyruvate + erythrose-4P => chorismate (module M00022, complete in this genome)]
(1) Phosphoenolpyruvate + D-Erythrose 4-phosphate => 2-Dehydro-3-deoxy-D-arabino-heptonate 7-phosphate. Phosphoenolpyruvate + D-Erythrose 4-phosphate + H2O <=> 2-Dehydro-3-deoxy-D-arabino-heptonate 7-phosphate + Orthophosphate (R01826, EC 2.5.1.54). Catalysed by 3-deoxy-7-phosphoheptulonate synthase: aroG (G9Q38_12415).
(2) 2-Dehydro-3-deoxy-D-arabino-heptonate 7-phosphate => 3-Dehydroquinate. 2-Dehydro-3-deoxy-D-arabino-heptonate 7-phosphate <=> 3-Dehydroquinate + Orthophosphate (R03083, EC 4.2.3.4). Catalysed by 3-dehydroquinate synthase: aroB (G9Q38_03025).
(3) 3-Dehydroquinate <=> 3-Dehydroshikimate. 3-Dehydroquinate <=> 3-Dehydroshikimate + H2O (R03084, EC 4.2.1.10). Catalysed by 3-dehydroquinate dehydratase II: aroQ (G9Q38_06030).
(4) 3-Dehydroshikimate <=> Shikimate. Shikimate + NADP+ <=> 3-Dehydroshikimate + NADPH + H+ (R02413, EC 1.1.1.25). Catalysed by shikimate dehydrogenase: aroE (G9Q38_06000).
(5) Shikimate => Shikimate 3-phosphate. ATP + Shikimate <=> ADP + Shikimate 3-phosphate (R02412, EC 2.7.1.71). Catalysed by shikimate kinase: G9Q38_03020.
(6) Shikimate 3-phosphate <=> 5-O-(1-Carboxyvinyl)-3-phosphoshikimate. Phosphoenolpyruvate + Shikimate 3-phosphate <=> Orthophosphate + 5-O-(1-Carboxyvinyl)-3-phosphoshikimate (R03460, EC 2.5.1.19). Catalysed by 3-phosphoshikimate 1-carboxyvinyltransferase: aroA (G9Q38_09005).
(7) 5-O-(1-Carboxyvinyl)-3-phosphoshikimate => Chorismate. 5-O-(1-Carboxyvinyl)-3-phosphoshikimate <=> Chorismate + Orthophosphate (R01714, EC 4.2.3.5). Catalysed by chorismate synthase: aroC (G9Q38_10175).

[Tryptophan biosynthesis, chorismate => tryptophan (module M00023, complete in this genome)]
(1) Chorismate => Anthranilate. Chorismate + Ammonia <=> Anthranilate + Pyruvate + H2O (R00985, EC 4.1.3.27). Catalysed by anthranilate synthase component I: G9Q38_05190; anthranilate synthase component II: G9Q38_05185. Alternatively: Chorismate + L-Glutamine <=> Anthranilate + Pyruvate + L-Glutamate (R00986, EC 4.1.3.27). Catalysed by anthranilate synthase component I: G9Q38_05190; anthranilate synthase component II: G9Q38_05185.
(2) Anthranilate <=> N-(5-Phospho-D-ribosyl)anthranilate. N-(5-Phospho-D-ribosyl)anthranilate + Diphosphate <=> Anthranilate + 5-Phospho-alpha-D-ribose 1-diphosphate (R01073, EC 2.4.2.18). Catalysed by anthranilate phosphoribosyltransferase: trpD (G9Q38_05180).
(3) N-(5-Phospho-D-ribosyl)anthranilate <=> 1-(2-Carboxyphenylamino)-1-deoxy-D-ribulose 5-phosphate (R03509, EC 5.3.1.24). Catalysed by phosphoribosylanthranilate isomerase: G9Q38_10220.
(4) 1-(2-Carboxyphenylamino)-1-deoxy-D-ribulose 5-phosphate <=> Indoleglycerol phosphate. 1-(2-Carboxyphenylamino)-1-deoxy-D-ribulose 5-phosphate <=> Indoleglycerol phosphate + CO2 + H2O (R03508, EC 4.1.1.48). Catalysed by indole-3-glycerol phosphate synthase: trpC (G9Q38_05175).
(5) Indoleglycerol phosphate <=> L-Tryptophan. L-Serine + Indoleglycerol phosphate <=> L-Tryptophan + D-Glyceraldehyde 3-phosphate + H2O (R02722, EC 4.2.1.20). Catalysed by tryptophan synthase alpha chain: G9Q38_07995; tryptophan synthase beta chain: trpB (G9Q38_07990).

[Phenylalanine biosynthesis, chorismate => phenylpyruvate => phenylalanine (module M00024, complete in this genome)]
(1) Chorismate <=> Prephenate (R01715, EC 5.4.99.5). Catalysed by chorismate mutase / prephenate dehydratase: pheA (G9Q38_08995).
(2) Prephenate => Phenylpyruvate. Prephenate <=> Phenylpyruvate + H2O + CO2 (R01373, EC 4.2.1.51). Catalysed by chorismate mutase / prephenate dehydratase: pheA.
(3) Phenylpyruvate <=> L-Phenylalanine. L-Phenylalanine + 2-Oxoglutarate <=> Phenylpyruvate + L-Glutamate (R00694, EC 2.6.1.57, 2.6.1.9). Catalysed by histidinol-phosphate aminotransferase: G9Q38_12215; aromatic-amino-acid transaminase: G9Q38_06315, G9Q38_09985.

[Tyrosine biosynthesis, chorismate => HPP => tyrosine (module M00025, complete in this genome)]
(1) Chorismate <=> Prephenate. Reaction R01715 (pheA), as in step 1 of module M00024.
(2) Prephenate <=> 3-(4-Hydroxyphenyl)pyruvate. Prephenate + NAD+ <=> 3-(4-Hydroxyphenyl)pyruvate + CO2 + NADH + H+ (R01728, EC 1.3.1.12). Catalysed by prephenate dehydrogenase: G9Q38_09000.
(3) 3-(4-Hydroxyphenyl)pyruvate <=> L-Tyrosine. L-Tyrosine + 2-Oxoglutarate <=> 3-(4-Hydroxyphenyl)pyruvate + L-Glutamate (R00734, EC 2.6.1.57, 2.6.1.9). Catalysed by histidinol-phosphate aminotransferase: G9Q38_12215; aromatic-amino-acid transaminase: G9Q38_06315, G9Q38_09985.

[Further reactions]
  Prephenate => L-Arogenate. Oxaloacetate + L-Arogenate <=> L-Aspartate + Prephenate (R01731, EC 2.6.1.57). Catalysed by aromatic-amino-acid transaminase: G9Q38_06315, G9Q38_09985.
  L-Arogenate => L-Phenylalanine. L-Arogenate <=> L-Phenylalanine + H2O + CO2 (R00691, EC 4.2.1.51). Catalysed by chorismate mutase / prephenate dehydratase: pheA.
  Indoleglycerol phosphate <=> Indole. Indoleglycerol phosphate <=> Indole + D-Glyceraldehyde 3-phosphate (R02340, EC 4.2.1.20). Catalysed by tryptophan synthase alpha chain: G9Q38_07995; tryptophan synthase beta chain: trpB.
  Indole => L-Tryptophan. L-Serine + Indole <=> L-Tryptophan + H2O (R00674, EC 4.2.1.20). Catalysed by tryptophan synthase alpha chain: G9Q38_07995; tryptophan synthase beta chain: trpB.

[Modules complete in this genome]
  Shikimate pathway, phosphoenolpyruvate + erythrose-4P => chorismate (M00022)
  Tryptophan biosynthesis, chorismate => tryptophan (M00023)
  Phenylalanine biosynthesis, chorismate => phenylpyruvate => phenylalanine (M00024)
  Tyrosine biosynthesis, chorismate => HPP => tyrosine (M00025)
